Organism: Oxalicibacterium solurbis. Proteins placed by automatic annotation (unreviewed entries).

Sub-pathway: CDP-diacylglycerol from sn-glycerol 3-phosphate
Step 3 of 3: phosphatidate cytidylyltransferase (EC 2.7.7.41). Genes: GCM10011430_17650 (A0A8J3AZX1)
  a 1,2-diacyl-sn-glycero-3-phosphate + CTP + H(+) = a CDP-1,2-diacyl-sn-glycerol + diphosphate [RHEA:16229]

Pathway: CDP-diacylglycerol biosynthesis (phospholipid metabolism) in Oxalicibacterium solurbis.
